Organism: Winogradskyella sediminis. Proteins placed by automatic annotation (unreviewed entries).

Sub-pathway: thiamine diphosphate from thiamine phosphate
Step 1 of 1: thiamine-phosphate kinase (EC 2.7.4.16). Genes: thiL (SAMN04489797_1397, A0A1H1RF87)
  thiamine phosphate + ATP = thiamine diphosphate + ADP [RHEA:15913]

Pathway: thiamine diphosphate biosynthesis (cofactor biosynthesis) in Winogradskyella sediminis.
